Cagra.0926s0007 targets (part 3 of 3)
Capsella grandiflora, PlantRegMap

Method: promoter scan with the factor's binding motif, no further support

Genes with the motif in their promoter, continued:
Cagra.2356s0002, Cagra.23633s0001, Cagra.2369s0005, Cagra.2374s0023, Cagra.2374s0024, Cagra.2374s0025, Cagra.2374s0027, Cagra.2374s0035, Cagra.2374s0041, Cagra.2374s0050, Cagra.2374s0058, Cagra.2374s0059, Cagra.2374s0061, Cagra.2374s0068, Cagra.2374s0070, Cagra.23807s0001, Cagra.2381s0002, Cagra.2381s0011, Cagra.2381s0022, Cagra.23828s0001, Cagra.2383s0001, Cagra.2383s0005, Cagra.2383s0011, Cagra.2383s0012, Cagra.2387s0002,
Cagra.2387s0005, Cagra.2387s0008, Cagra.23907s0004, Cagra.23907s0005, Cagra.23907s0008, Cagra.23907s0015, Cagra.23907s0017, Cagra.24049s0005, Cagra.24049s0009, Cagra.2406s0002, Cagra.2407s0003, Cagra.2418s0009, Cagra.2418s0025, Cagra.2418s0028, Cagra.2418s0029, Cagra.2418s0034, Cagra.2420s0003, Cagra.2420s0012, Cagra.2420s0014, Cagra.2420s0016, Cagra.2428s0004, Cagra.2428s0008, Cagra.2428s0010, Cagra.24333s0001, Cagra.24333s0007,
Cagra.2438s0003, Cagra.2438s0004, Cagra.2438s0006, Cagra.2438s0007, Cagra.2438s0009, Cagra.2438s0017, Cagra.2438s0019, Cagra.2438s0032, Cagra.2438s0033, Cagra.2438s0035, Cagra.2438s0038, Cagra.2438s0041, Cagra.24395s0003, Cagra.24395s0004, Cagra.2440s0001, Cagra.2440s0006, Cagra.2453s0004, Cagra.2453s0012, Cagra.2453s0013, Cagra.24542s0001, Cagra.2455s0004, Cagra.2455s0005, Cagra.2460s0008, Cagra.2460s0018, Cagra.2460s0028,
Cagra.2460s0033, Cagra.2468s0005, Cagra.2471s0009, Cagra.2471s0019, Cagra.2471s0030, Cagra.2471s0036, Cagra.2471s0053, Cagra.24760s0001, Cagra.24786s0001, Cagra.2481s0007, Cagra.2481s0009, Cagra.2481s0012, Cagra.2481s0013, Cagra.2481s0020, Cagra.24836s0001, Cagra.2489s0009, Cagra.2493s0001, Cagra.2494s0010, Cagra.2494s0011, Cagra.2495s0001, Cagra.2495s0002, Cagra.2495s0004, Cagra.2495s0006, Cagra.2495s0007, Cagra.2495s0010,
Cagra.2495s0014, Cagra.2495s0017, Cagra.2495s0018, Cagra.2495s0025, Cagra.2495s0029, Cagra.25006s0004, Cagra.2506s0003, Cagra.25155s0006, Cagra.2515s0001, Cagra.2515s0007, Cagra.2515s0012, Cagra.2515s0024, Cagra.2515s0030, Cagra.2515s0035, Cagra.2515s0037, Cagra.2515s0050, Cagra.2515s0068, Cagra.2515s0071, Cagra.2515s0073, Cagra.2516s0009, Cagra.2516s0016, Cagra.2516s0028, Cagra.25189s0001, Cagra.2519s0009, Cagra.2519s0013,
Cagra.2519s0014, Cagra.2519s0016, Cagra.2519s0018, Cagra.2519s0025, Cagra.2519s0028, Cagra.2519s0040, Cagra.2519s0046, Cagra.2519s0050, Cagra.2519s0056, Cagra.25238s0001, Cagra.2527s0005, Cagra.2527s0006, Cagra.25428s0001, Cagra.2542s0005, Cagra.2542s0006, Cagra.25489s0008, Cagra.2552s0011, Cagra.2552s0013, Cagra.2552s0023, Cagra.2552s0026, Cagra.2564s0006, Cagra.2564s0010, Cagra.2564s0016, Cagra.2564s0026, Cagra.2564s0030,
Cagra.2564s0031, Cagra.2566s0004, Cagra.2566s0011, Cagra.25796s0001, Cagra.25833s0001, Cagra.2584s0008, Cagra.2584s0012, Cagra.25917s0010, Cagra.25917s0011, Cagra.25917s0012, Cagra.25917s0016, Cagra.25977s0001, Cagra.2600s0002, Cagra.2611s0002, Cagra.2622s0004, Cagra.2622s0006, Cagra.2622s0012, Cagra.2622s0017, Cagra.2622s0022, Cagra.2622s0029, Cagra.2622s0032, Cagra.2622s0042, Cagra.2622s0043, Cagra.2622s0045, Cagra.2625s0009,
Cagra.2625s0017, Cagra.2625s0029, Cagra.26283s0003, Cagra.2629s0002, Cagra.2629s0007, Cagra.2636s0001, Cagra.2636s0023, Cagra.2636s0027, Cagra.2637s0001, Cagra.2637s0002, Cagra.2637s0004, Cagra.2637s0007, Cagra.2637s0014, Cagra.2637s0019, Cagra.2637s0020, Cagra.2641s0006, Cagra.2641s0013, Cagra.2641s0021, Cagra.2653s0002, Cagra.2654s0001, Cagra.2654s0007, Cagra.2654s0011, Cagra.2660s0002, Cagra.2662s0002, Cagra.2662s0008,
Cagra.2673s0001, Cagra.2675s0006, Cagra.26809s0001, Cagra.2680s0001, Cagra.2692s0006, Cagra.2692s0010, Cagra.2692s0019, Cagra.2692s0022, Cagra.2692s0025, Cagra.2692s0030, Cagra.2692s0034, Cagra.2692s0035, Cagra.2704s0001, Cagra.27205s0001, Cagra.27280s0001, Cagra.2733s0001, Cagra.2733s0002, Cagra.27556s0001, Cagra.27602s0001, Cagra.2761s0004, Cagra.2761s0006, Cagra.2764s0003, Cagra.2767s0001, Cagra.2767s0007, Cagra.2767s0008,
Cagra.2767s0011, Cagra.2767s0012, Cagra.27717s0001, Cagra.2771s0004, Cagra.2771s0007, Cagra.2774s0007, Cagra.2776s0003, Cagra.2776s0008, Cagra.2776s0014, Cagra.2776s0022, Cagra.2784s0004, Cagra.2794s0003, Cagra.28200s0001, Cagra.28253s0002, Cagra.2830s0002, Cagra.2836s0002, Cagra.28467s0001, Cagra.2848s0003, Cagra.2848s0005, Cagra.2848s0006, Cagra.2848s0014, Cagra.2848s0015, Cagra.2848s0018, Cagra.2848s0020, Cagra.2848s0028,
Cagra.2848s0051, Cagra.2848s0052, Cagra.2848s0054, Cagra.2848s0055, Cagra.2848s0057, Cagra.2848s0058, Cagra.2848s0064, Cagra.2848s0081, Cagra.2848s0082, Cagra.2848s0083, Cagra.2849s0003, Cagra.2849s0004, Cagra.2849s0011, Cagra.2849s0012, Cagra.2849s0016, Cagra.2858s0006, Cagra.2864s0002, Cagra.2864s0004, Cagra.2864s0009, Cagra.28728s0001, Cagra.28859s0001, Cagra.28935s0001, Cagra.2897s0004, Cagra.2897s0018, Cagra.2905s0006,
Cagra.29077s0001, Cagra.2913s0005, Cagra.2920s0002, Cagra.2920s0005, Cagra.2920s0009, Cagra.29212s0001, Cagra.29212s0002, Cagra.2925s0002, Cagra.2925s0003, Cagra.2925s0008, Cagra.2925s0012, Cagra.2925s0018, Cagra.2925s0025, Cagra.2925s0032, Cagra.2925s0033, Cagra.2925s0039, Cagra.2925s0042, Cagra.2925s0043, Cagra.2925s0045, Cagra.2925s0047, Cagra.2925s0048, Cagra.2935s0005, Cagra.2935s0016, Cagra.2935s0021, Cagra.2937s0002,
Cagra.2941s0001, Cagra.2954s0005, Cagra.2954s0006, Cagra.2956s0002, Cagra.29590s0002, Cagra.2961s0009, Cagra.2961s0011, Cagra.2961s0018, Cagra.2961s0021, Cagra.2961s0038, Cagra.2961s0042, Cagra.29644s0001, Cagra.29689s0001, Cagra.2968s0007, Cagra.2968s0008, Cagra.2968s0014, Cagra.2969s0007, Cagra.2969s0013, Cagra.29743s0002, Cagra.29788s0001, Cagra.2991s0002, Cagra.2991s0003, Cagra.2991s0009, Cagra.2991s0016, Cagra.2991s0017,
Cagra.2991s0020, Cagra.2991s0025, Cagra.2991s0037, Cagra.2991s0043, Cagra.2991s0049, Cagra.2991s0051, Cagra.2991s0053, Cagra.2991s0059, Cagra.3001s0002, Cagra.3005s0003, Cagra.3025s0006, Cagra.3025s0007, Cagra.30288s0001, Cagra.3030s0002, Cagra.3030s0003, Cagra.3030s0004, Cagra.3050s0002, Cagra.3055s0006, Cagra.3055s0007, Cagra.3055s0009, Cagra.3055s0015, Cagra.3060s0003, Cagra.3108s0002, Cagra.3125s0011, Cagra.3126s0012,
Cagra.3126s0014, Cagra.3132s0002, Cagra.3132s0016, Cagra.3132s0019, Cagra.3132s0028, Cagra.3134s0005, Cagra.3135s0002, Cagra.3138s0002, Cagra.3138s0009, Cagra.3138s0011, Cagra.3138s0012, Cagra.3145s0001, Cagra.3145s0007, Cagra.3145s0008, Cagra.3160s0002, Cagra.3166s0005, Cagra.3166s0008, Cagra.3166s0013, Cagra.3166s0019, Cagra.3166s0038, Cagra.3166s0042, Cagra.3166s0044, Cagra.3166s0050, Cagra.3166s0053, Cagra.3166s0063,
Cagra.3166s0064, Cagra.3166s0077, Cagra.3181s0005, Cagra.3181s0017, Cagra.3181s0023, Cagra.3181s0024, Cagra.3182s0001, Cagra.3217s0001, Cagra.3217s0003, Cagra.3217s0005, Cagra.3217s0007, Cagra.3217s0011, Cagra.3217s0012, Cagra.3262s0008, Cagra.3262s0014, Cagra.3262s0020, Cagra.3262s0027, Cagra.3262s0028, Cagra.3264s0002, Cagra.3264s0015, Cagra.3271s0009, Cagra.3285s0004, Cagra.3285s0015, Cagra.3325s0001, Cagra.3325s0004,
Cagra.3343s0003, Cagra.3344s0003, Cagra.3346s0012, Cagra.3346s0017, Cagra.3346s0018, Cagra.3346s0019, Cagra.3346s0025, Cagra.3346s0028, Cagra.3346s0035, Cagra.3356s0001, Cagra.3356s0012, Cagra.3356s0014, Cagra.3356s0015, Cagra.3356s0020, Cagra.3356s0021, Cagra.3356s0026, Cagra.3356s0034, Cagra.3356s0037, Cagra.3356s0039, Cagra.3356s0053, Cagra.3356s0059, Cagra.3356s0061, Cagra.3356s0074, Cagra.3356s0083, Cagra.3356s0084,
Cagra.3359s0002, Cagra.3359s0003, Cagra.3359s0012, Cagra.3364s0020, Cagra.3366s0013, Cagra.3366s0017, Cagra.3366s0020, Cagra.3366s0025, Cagra.3373s0003, Cagra.3373s0004, Cagra.3373s0015, Cagra.3373s0016, Cagra.3373s0030, Cagra.3373s0033, Cagra.3373s0039, Cagra.3373s0047, Cagra.3373s0048, Cagra.3373s0049, Cagra.3373s0058, Cagra.3373s0059, Cagra.3373s0061, Cagra.3375s0002, Cagra.3375s0005, Cagra.3388s0002, Cagra.3392s0003,
Cagra.3392s0005, Cagra.3392s0010, Cagra.3392s0012, Cagra.3392s0015, Cagra.3392s0018, Cagra.3395s0001, Cagra.3402s0001, Cagra.3402s0003, Cagra.3418s0003, Cagra.3418s0004, Cagra.3418s0008, Cagra.3418s0011, Cagra.3427s0001, Cagra.3427s0005, Cagra.3432s0005, Cagra.3432s0010, Cagra.3432s0012, Cagra.3434s0006, Cagra.3449s0004, Cagra.3457s0001, Cagra.3457s0002, Cagra.3467s0008, Cagra.3467s0012, Cagra.3467s0014, Cagra.3467s0021,
Cagra.3467s0022, Cagra.3467s0026, Cagra.3467s0038, Cagra.3467s0039, Cagra.3467s0043, Cagra.3467s0044, Cagra.3467s0048, Cagra.3467s0051, Cagra.3467s0052, Cagra.3467s0055, Cagra.3467s0056, Cagra.3474s0002, Cagra.3474s0006, Cagra.3474s0007, Cagra.3474s0009, Cagra.3474s0013, Cagra.3474s0014, Cagra.3489s0002, Cagra.3501s0003, Cagra.3501s0008, Cagra.3501s0013, Cagra.3501s0017, Cagra.3501s0019, Cagra.3501s0020, Cagra.3501s0024,
Cagra.3501s0027, Cagra.3501s0032, Cagra.3501s0043, Cagra.3501s0046, Cagra.3501s0049, Cagra.3501s0061, Cagra.3501s0065, Cagra.3501s0069, Cagra.3501s0075, Cagra.3501s0078, Cagra.3501s0079, Cagra.3501s0080, Cagra.3501s0081, Cagra.3501s0083, Cagra.3501s0084, Cagra.3501s0094, Cagra.3501s0096, Cagra.3501s0100, Cagra.3501s0101, Cagra.3501s0107, Cagra.3501s0109, Cagra.3501s0110, Cagra.3501s0114, Cagra.3501s0115, Cagra.3501s0122,
Cagra.3501s0126, Cagra.3501s0127, Cagra.3501s0130, Cagra.3501s0139, Cagra.3501s0150, Cagra.3501s0161, Cagra.3501s0162, Cagra.3501s0163, Cagra.3501s0164, Cagra.3501s0169, Cagra.3514s0001, Cagra.3514s0007, Cagra.3514s0011, Cagra.3517s0008, Cagra.3517s0018, Cagra.3517s0034, Cagra.3517s0038, Cagra.3517s0041, Cagra.3517s0042, Cagra.3517s0048, Cagra.3517s0050, Cagra.3517s0053, Cagra.3517s0054, Cagra.3517s0055, Cagra.3517s0059,
Cagra.3519s0007, Cagra.3519s0019, Cagra.3519s0026, Cagra.3519s0034, Cagra.3527s0003, Cagra.3527s0011, Cagra.3527s0015, Cagra.3527s0016, Cagra.3527s0018, Cagra.3527s0022, Cagra.3527s0024, Cagra.3527s0025, Cagra.3527s0026, Cagra.3527s0044, Cagra.3527s0048, Cagra.3527s0049, Cagra.3527s0052, Cagra.3527s0055, Cagra.3527s0060, Cagra.3527s0066, Cagra.3527s0070, Cagra.3527s0071, Cagra.3528s0008, Cagra.3528s0011, Cagra.3528s0017,
Cagra.3542s0002, Cagra.3542s0003, Cagra.3542s0014, Cagra.3542s0015, Cagra.3568s0003, Cagra.3573s0003, Cagra.3573s0005, Cagra.3598s0007, Cagra.3598s0008, Cagra.3598s0018, Cagra.3628s0001, Cagra.3628s0002, Cagra.3628s0006, Cagra.3628s0010, Cagra.3628s0012, Cagra.3631s0002, Cagra.3631s0003, Cagra.3631s0004, Cagra.3631s0006, Cagra.3631s0011, Cagra.3631s0016, Cagra.3641s0007, Cagra.3641s0009, Cagra.3641s0011, Cagra.3641s0015,
Cagra.3648s0003, Cagra.3651s0010, Cagra.3675s0005, Cagra.3675s0009, Cagra.3675s0010, Cagra.3675s0011, Cagra.3675s0012, Cagra.3678s0002, Cagra.3678s0010, Cagra.3694s0001, Cagra.3696s0001, Cagra.3696s0003, Cagra.3696s0004, Cagra.3696s0007, Cagra.3696s0012, Cagra.3704s0005, Cagra.3704s0007, Cagra.3706s0005, Cagra.3706s0010, Cagra.3706s0020, Cagra.3706s0024, Cagra.3706s0029, Cagra.3706s0031, Cagra.3706s0035, Cagra.3706s0036,
Cagra.3706s0038, Cagra.3706s0043, Cagra.3706s0047, Cagra.3720s0002, Cagra.3744s0006, Cagra.3744s0010, Cagra.3745s0010, Cagra.3745s0011, Cagra.3745s0017, Cagra.3745s0021, Cagra.3745s0022, Cagra.3745s0024, Cagra.3756s0001, Cagra.3763s0002, Cagra.3775s0001, Cagra.3782s0001, Cagra.3782s0013, Cagra.3784s0001, Cagra.3784s0003, Cagra.3790s0004, Cagra.3793s0004, Cagra.3793s0005, Cagra.3793s0010, Cagra.3793s0011, Cagra.3802s0002,
Cagra.3802s0006, Cagra.3807s0002, Cagra.3807s0007, Cagra.3807s0008, Cagra.3807s0011, Cagra.3807s0020, Cagra.3807s0034, Cagra.3807s0036, Cagra.3807s0037, Cagra.3807s0055, Cagra.3807s0056, Cagra.3807s0059, Cagra.3807s0060, Cagra.3807s0062, Cagra.3812s0002, Cagra.3812s0004, Cagra.3822s0001, Cagra.3823s0003, Cagra.3823s0006, Cagra.3823s0013, Cagra.3823s0014, Cagra.3823s0015, Cagra.3823s0017, Cagra.3823s0020, Cagra.3823s0022,
Cagra.3823s0025, Cagra.3834s0002, Cagra.3834s0009, Cagra.3834s0011, Cagra.3862s0002, Cagra.3892s0002, Cagra.3910s0006, Cagra.3924s0008, Cagra.3924s0013, Cagra.3925s0001, Cagra.3930s0002, Cagra.3954s0003, Cagra.3954s0005, Cagra.3954s0006, Cagra.3954s0016, Cagra.3954s0035, Cagra.3957s0001, Cagra.3957s0004, Cagra.3957s0016, Cagra.3957s0017, Cagra.3957s0019, Cagra.3976s0005, Cagra.3997s0001, Cagra.3997s0003, Cagra.4003s0006,
Cagra.4003s0008, Cagra.4003s0009, Cagra.4003s0013, Cagra.4003s0014, Cagra.4003s0028, Cagra.4003s0031, Cagra.4003s0037, Cagra.4003s0045, Cagra.4003s0050, Cagra.4006s0004, Cagra.4006s0022, Cagra.4006s0027, Cagra.4006s0033, Cagra.4006s0036, Cagra.4031s0005, Cagra.4031s0006, Cagra.4031s0007, Cagra.4031s0008, Cagra.4031s0016, Cagra.4031s0020, Cagra.4031s0023, Cagra.4031s0024, Cagra.4031s0032, Cagra.4031s0035, Cagra.4031s0040,
Cagra.4031s0052, Cagra.4044s0002, Cagra.4044s0006, Cagra.4063s0003, Cagra.4063s0005, Cagra.4077s0001, Cagra.4082s0003, Cagra.4082s0006, Cagra.4082s0012, Cagra.4082s0014, Cagra.4082s0019, Cagra.4082s0020, Cagra.4082s0024, Cagra.4082s0025, Cagra.4082s0028, Cagra.4085s0003, Cagra.4091s0001, Cagra.4091s0012, Cagra.4091s0015, Cagra.4091s0016, Cagra.4091s0019, Cagra.4091s0027, Cagra.4091s0031, Cagra.4093s0002, Cagra.4093s0009,
Cagra.4093s0011, Cagra.4093s0016, Cagra.4093s0021, Cagra.4093s0024, Cagra.4093s0025, Cagra.4093s0030, Cagra.4093s0031, Cagra.4097s0001, Cagra.4118s0001, Cagra.4122s0001, Cagra.4122s0002, Cagra.4122s0003, Cagra.4122s0006, Cagra.4137s0006, Cagra.4137s0025, Cagra.4137s0029, Cagra.4138s0004, Cagra.4138s0006, Cagra.4138s0011, Cagra.4138s0026, Cagra.4138s0027, Cagra.4138s0028, Cagra.4138s0030, Cagra.4138s0031, Cagra.4138s0033,
Cagra.4138s0035, Cagra.4138s0036, Cagra.4138s0037, Cagra.4138s0039, Cagra.4138s0040, Cagra.4138s0042, Cagra.4138s0047, Cagra.4153s0003, Cagra.4153s0011, Cagra.4153s0015, Cagra.4153s0017, Cagra.4153s0022, Cagra.4190s0001, Cagra.4190s0002, Cagra.4190s0003, Cagra.4191s0001, Cagra.4195s0008, Cagra.4205s0010, Cagra.4205s0016, Cagra.4205s0019, Cagra.4214s0007, Cagra.4222s0006, Cagra.4237s0010, Cagra.4237s0011, Cagra.4237s0019,
Cagra.4237s0020, Cagra.4239s0002, Cagra.4239s0011, Cagra.4243s0004, Cagra.4243s0006, Cagra.4243s0007, Cagra.4243s0009, Cagra.4243s0010, Cagra.4243s0012, Cagra.4243s0013, Cagra.4247s0007, Cagra.4268s0007, Cagra.4268s0012, Cagra.4273s0002, Cagra.4290s0002, Cagra.4290s0003, Cagra.4290s0013, Cagra.4290s0018, Cagra.4290s0019, Cagra.4306s0004, Cagra.4306s0008, Cagra.4306s0012, Cagra.4326s0004, Cagra.4327s0005, Cagra.4329s0002,
Cagra.4331s0001, Cagra.4331s0002, Cagra.4348s0001, Cagra.4348s0002, Cagra.4348s0004, Cagra.4348s0010, Cagra.4348s0011, Cagra.4352s0001, Cagra.4354s0002, Cagra.4354s0013, Cagra.4354s0019, Cagra.4354s0020, Cagra.4354s0021, Cagra.4354s0027, Cagra.4354s0030, Cagra.4395s0004, Cagra.4395s0005, Cagra.4395s0012, Cagra.4395s0015, Cagra.4395s0017, Cagra.4395s0019, Cagra.4395s0021, Cagra.4395s0023, Cagra.4395s0045, Cagra.4395s0047,
Cagra.4395s0052, Cagra.4395s0055, Cagra.4395s0058, Cagra.4395s0063, Cagra.4395s0065, Cagra.4395s0074, Cagra.4395s0076, Cagra.4395s0085, Cagra.4395s0087, Cagra.4395s0091, Cagra.4395s0099, Cagra.4395s0104, Cagra.4395s0121, Cagra.4395s0125, Cagra.4395s0126, Cagra.4395s0127, Cagra.4395s0128, Cagra.4395s0138, Cagra.4395s0139, Cagra.4395s0143, Cagra.4395s0148, Cagra.4395s0149, Cagra.4395s0154, Cagra.4395s0155, Cagra.4395s0156,
Cagra.4395s0162, Cagra.4395s0168, Cagra.4395s0186, Cagra.4395s0187, Cagra.4395s0188, Cagra.4395s0197, Cagra.4395s0200, Cagra.4395s0203, Cagra.4395s0205, Cagra.4395s0206, Cagra.4395s0208, Cagra.4395s0209, Cagra.4395s0215, Cagra.4395s0216, Cagra.4395s0219, Cagra.4395s0220, Cagra.4395s0222, Cagra.4396s0003, Cagra.4396s0036, Cagra.4396s0046, Cagra.4396s0059, Cagra.4396s0066, Cagra.4396s0069, Cagra.4399s0007, Cagra.4399s0008,
Cagra.4399s0021, Cagra.4415s0003, Cagra.4415s0004, Cagra.4431s0001, Cagra.4440s0003, Cagra.4440s0005, Cagra.4440s0006, Cagra.4456s0008, Cagra.4456s0009, Cagra.4456s0015, Cagra.4456s0016, Cagra.4457s0001, Cagra.4472s0002, Cagra.4482s0001, Cagra.4491s0004, Cagra.4491s0010, Cagra.4491s0013, Cagra.4491s0014, Cagra.4497s0002, Cagra.4497s0003, Cagra.4497s0008, Cagra.4497s0009, Cagra.4497s0011, Cagra.4497s0013, Cagra.4497s0015,
Cagra.4538s0003, Cagra.4539s0001, Cagra.4553s0001, Cagra.4553s0002, Cagra.4553s0012, Cagra.4553s0013, Cagra.4553s0018, Cagra.4553s0019, Cagra.4553s0022, Cagra.4553s0024, Cagra.4553s0026, Cagra.4553s0031, Cagra.4554s0001, Cagra.4554s0002, Cagra.4586s0003, Cagra.4586s0008, Cagra.4609s0002, Cagra.4610s0003, Cagra.4622s0004, Cagra.4622s0007, Cagra.4622s0008, Cagra.4627s0004, Cagra.4643s0001, Cagra.4643s0004, Cagra.4643s0006,
Cagra.4669s0001, Cagra.4686s0002, Cagra.4686s0011, Cagra.4686s0013, Cagra.4694s0002, Cagra.4694s0006, Cagra.4694s0007, Cagra.4694s0008, Cagra.4694s0010, Cagra.4694s0011, Cagra.4694s0013, Cagra.4698s0002, Cagra.4698s0007, Cagra.4701s0012, Cagra.4714s0004, Cagra.4715s0003, Cagra.4734s0006, Cagra.4739s0015, Cagra.4845s0002, Cagra.4845s0008, Cagra.4845s0009, Cagra.4845s0012, Cagra.4845s0013, Cagra.4849s0004, Cagra.4849s0008,
Cagra.4849s0011, Cagra.4849s0013, Cagra.4858s0003, Cagra.4877s0001, Cagra.4894s0004, Cagra.4894s0005, Cagra.4894s0014, Cagra.4894s0020, Cagra.4894s0032, Cagra.4908s0001, Cagra.4909s0002, Cagra.4909s0003, Cagra.4909s0004, Cagra.4909s0009, Cagra.4909s0014, Cagra.4909s0021, Cagra.4909s0024, Cagra.4909s0033, Cagra.4909s0039, Cagra.4909s0040, Cagra.4909s0046, Cagra.4909s0050, Cagra.4922s0001, Cagra.4923s0004, Cagra.4962s0001,
Cagra.4962s0004, Cagra.5017s0005, Cagra.5059s0002, Cagra.5059s0005, Cagra.5065s0001, Cagra.5070s0002, Cagra.5070s0004, Cagra.5070s0008, Cagra.5070s0012, Cagra.5070s0014, Cagra.5105s0003, Cagra.5118s0004, Cagra.5118s0005, Cagra.5118s0015, Cagra.5118s0018, Cagra.5118s0021, Cagra.5118s0023, Cagra.5118s0025, Cagra.5118s0029, Cagra.5118s0036, Cagra.5118s0037, Cagra.5118s0046, Cagra.5118s0049, Cagra.5120s0010, Cagra.5131s0005,
Cagra.5131s0011, Cagra.5131s0012, Cagra.5163s0003, Cagra.5163s0012, Cagra.5163s0013, Cagra.5180s0003, Cagra.5198s0001, Cagra.5222s0003, Cagra.5222s0006, Cagra.5224s0006, Cagra.5249s0005, Cagra.5249s0007, Cagra.5249s0009, Cagra.5249s0010, Cagra.5249s0012, Cagra.5249s0015, Cagra.5249s0017, Cagra.5249s0021, Cagra.5249s0023, Cagra.5249s0027, Cagra.5278s0002, Cagra.5323s0003, Cagra.5323s0014, Cagra.5323s0019, Cagra.5380s0003,
Cagra.5392s0002, Cagra.5414s0001, Cagra.5414s0002, Cagra.5414s0009, Cagra.5414s0011, Cagra.5414s0012, Cagra.5414s0015, Cagra.5414s0016, Cagra.5414s0017, Cagra.5414s0020, Cagra.5414s0030, Cagra.5414s0031, Cagra.5414s0048, Cagra.5414s0050, Cagra.5414s0056, Cagra.5416s0002, Cagra.5416s0005, Cagra.5416s0007, Cagra.5416s0010, Cagra.5447s0006, Cagra.5449s0001, Cagra.5456s0001, Cagra.5476s0004, Cagra.5476s0005, Cagra.5476s0010,
Cagra.5478s0006, Cagra.5494s0005, Cagra.5494s0016, Cagra.5494s0017, Cagra.5494s0019, Cagra.5497s0011, Cagra.5497s0015, Cagra.5497s0018, Cagra.5497s0019, Cagra.5497s0027, Cagra.5497s0029, Cagra.5525s0002, Cagra.5557s0001, Cagra.5557s0004, Cagra.5557s0005, Cagra.5575s0006, Cagra.5588s0002, Cagra.5588s0003, Cagra.5588s0006, Cagra.5588s0008, Cagra.5588s0012, Cagra.5588s0020, Cagra.5641s0004, Cagra.5641s0005, Cagra.5641s0011,
Cagra.5641s0017, Cagra.5641s0018, Cagra.5641s0019, Cagra.5641s0021, Cagra.5641s0025, Cagra.5641s0026, Cagra.5641s0031, Cagra.5641s0034, Cagra.5641s0036, Cagra.5641s0039, Cagra.5641s0041, Cagra.5641s0045, Cagra.5641s0046, Cagra.5641s0047, Cagra.5641s0060, Cagra.5641s0061, Cagra.5641s0067, Cagra.5641s0071, Cagra.5647s0003, Cagra.5647s0004, Cagra.5647s0009, Cagra.5647s0012, Cagra.5647s0014, Cagra.5647s0022, Cagra.5647s0023,
Cagra.5647s0024, Cagra.5647s0035, Cagra.5647s0045, Cagra.5647s0046, Cagra.5647s0047, Cagra.5647s0048, Cagra.5647s0052, Cagra.5647s0053, Cagra.5647s0062, Cagra.5650s0002, Cagra.5650s0005, Cagra.5650s0011, Cagra.5650s0014, Cagra.5650s0016, Cagra.5711s0002, Cagra.5742s0002, Cagra.5742s0005, Cagra.5742s0010, Cagra.5742s0014, Cagra.5742s0015, Cagra.5742s0016, Cagra.5742s0019, Cagra.5742s0021, Cagra.5751s0001, Cagra.5770s0001,
Cagra.5770s0003, Cagra.5770s0007, Cagra.5862s0009, Cagra.5862s0010, Cagra.5862s0012, Cagra.5862s0014, Cagra.5862s0023, Cagra.5866s0002, Cagra.5905s0008, Cagra.5954s0002, Cagra.5954s0004, Cagra.5954s0009, Cagra.5954s0013, Cagra.5954s0017, Cagra.5954s0021, Cagra.5958s0001, Cagra.6011s0004, Cagra.6011s0008, Cagra.6011s0009, Cagra.6011s0010, Cagra.6011s0011, Cagra.6011s0016, Cagra.6011s0019, Cagra.6016s0001, Cagra.6019s0002,
Cagra.6034s0005, Cagra.6049s0005, Cagra.6054s0001, Cagra.6066s0008, Cagra.6122s0001, Cagra.6122s0004, Cagra.6133s0007, Cagra.6133s0021, Cagra.6133s0035, Cagra.6152s0004, Cagra.6152s0005, Cagra.6152s0006, Cagra.6160s0007, Cagra.6160s0011, Cagra.6160s0022, Cagra.6160s0023, Cagra.6160s0025, Cagra.6160s0026, Cagra.6160s0030, Cagra.6160s0035, Cagra.6160s0036, Cagra.6169s0001, Cagra.6169s0002, Cagra.6170s0009, Cagra.6170s0011,
Cagra.6170s0019, Cagra.6181s0002, Cagra.6195s0001, Cagra.6197s0009, Cagra.6197s0010, Cagra.6197s0011, Cagra.6197s0013, Cagra.6197s0014, Cagra.6197s0018, Cagra.6211s0002, Cagra.6251s0004, Cagra.6254s0005, Cagra.6254s0010, Cagra.6254s0015, Cagra.6254s0016, Cagra.6254s0018, Cagra.6254s0019, Cagra.6254s0028, Cagra.6254s0031, Cagra.6254s0032, Cagra.6254s0043, Cagra.6254s0047, Cagra.6263s0010, Cagra.6263s0011, Cagra.6273s0003,
Cagra.6273s0005, Cagra.6273s0007, Cagra.6296s0001, Cagra.6296s0005, Cagra.6296s0007, Cagra.6307s0001, Cagra.6307s0004, Cagra.6307s0006, Cagra.6321s0004, Cagra.6345s0002, Cagra.6357s0004, Cagra.6357s0008, Cagra.6369s0005, Cagra.6372s0002, Cagra.6378s0001, Cagra.6400s0003, Cagra.6400s0008, Cagra.6400s0009, Cagra.6415s0002, Cagra.6431s0001, Cagra.6444s0001, Cagra.6493s0001, Cagra.6496s0001, Cagra.6594s0008, Cagra.6594s0012,
Cagra.6594s0014, Cagra.6617s0003, Cagra.6617s0012, Cagra.6622s0001, Cagra.6622s0015, Cagra.6624s0004, Cagra.6624s0005, Cagra.6624s0013, Cagra.6624s0014, Cagra.6624s0016, Cagra.6624s0022, Cagra.6624s0024, Cagra.6624s0025, Cagra.6624s0026, Cagra.6624s0029, Cagra.6624s0031, Cagra.6631s0001, Cagra.6651s0001, Cagra.6677s0003, Cagra.6677s0006, Cagra.6677s0007, Cagra.6677s0010, Cagra.6692s0004, Cagra.6692s0008, Cagra.6704s0003,
Cagra.6722s0005, Cagra.6738s0001, Cagra.6745s0007, Cagra.6748s0002, Cagra.6748s0004, Cagra.6777s0002, Cagra.6777s0003, Cagra.6777s0005, Cagra.6777s0009, Cagra.6777s0011, Cagra.6777s0013, Cagra.6777s0016, Cagra.6777s0023, Cagra.6777s0024, Cagra.6777s0025, Cagra.6781s0001, Cagra.6788s0005, Cagra.6814s0003, Cagra.6845s0007, Cagra.6845s0013, Cagra.6845s0023, Cagra.6845s0024, Cagra.6845s0025, Cagra.6845s0030, Cagra.6845s0044,
Cagra.6845s0052, Cagra.6845s0055, Cagra.6845s0056, Cagra.6845s0060, Cagra.6845s0062, Cagra.6845s0065, Cagra.6845s0069, Cagra.6845s0078, Cagra.6849s0003, Cagra.6891s0004, Cagra.6942s0003, Cagra.6942s0006, Cagra.6942s0021, Cagra.6942s0022, Cagra.6942s0036, Cagra.6943s0018, Cagra.6943s0027, Cagra.6943s0030, Cagra.6943s0033, Cagra.6952s0003, Cagra.6952s0006, Cagra.6952s0007, Cagra.6952s0016, Cagra.6952s0020, Cagra.6972s0001,
Cagra.6989s0002, Cagra.6989s0003, Cagra.7028s0002, Cagra.7035s0002, Cagra.7053s0006, Cagra.7053s0010, Cagra.7053s0019, Cagra.7055s0004, Cagra.7079s0001, Cagra.7079s0005, Cagra.7094s0005, Cagra.7094s0012, Cagra.7094s0014, Cagra.7094s0015, Cagra.7094s0023, Cagra.7100s0003, Cagra.7127s0003, Cagra.7127s0004, Cagra.7127s0005, Cagra.7138s0001, Cagra.7167s0008, Cagra.7167s0010, Cagra.7167s0011, Cagra.7199s0001, Cagra.7213s0001,
Cagra.7242s0006, Cagra.7254s0009, Cagra.7254s0015, Cagra.7254s0016, Cagra.7254s0019, Cagra.7286s0009, Cagra.7308s0003, Cagra.7320s0003, Cagra.7352s0002, Cagra.7352s0009, Cagra.7352s0010, Cagra.7354s0009, Cagra.7393s0007, Cagra.7393s0012, Cagra.7393s0017, Cagra.7395s0001, Cagra.7414s0001, Cagra.7454s0002, Cagra.7455s0002, Cagra.7458s0002, Cagra.7458s0004, Cagra.7458s0006, Cagra.7458s0007, Cagra.7458s0009, Cagra.7458s0011,
Cagra.7458s0012, Cagra.7477s0003, Cagra.7487s0002, Cagra.7520s0002, Cagra.7520s0006, Cagra.7526s0003, Cagra.7526s0007, Cagra.7526s0015, Cagra.7526s0022, Cagra.7526s0030, Cagra.7534s0004, Cagra.7570s0001, Cagra.7623s0003, Cagra.7654s0003, Cagra.7712s0002, Cagra.7717s0003, Cagra.7717s0004, Cagra.7750s0002, Cagra.7786s0004, Cagra.7786s0010, Cagra.7848s0001, Cagra.7852s0001, Cagra.7862s0001, Cagra.7865s0008, Cagra.7865s0012,
Cagra.7865s0021, Cagra.7888s0001, Cagra.7888s0008, Cagra.7888s0009, Cagra.7937s0001, Cagra.7974s0006, Cagra.7974s0009, Cagra.7974s0012, Cagra.7974s0013, Cagra.7985s0003, Cagra.7993s0003, Cagra.7993s0013, Cagra.8005s0003, Cagra.8005s0004, Cagra.8005s0006, Cagra.8005s0017, Cagra.8005s0020, Cagra.8005s0021, Cagra.8024s0005, Cagra.8062s0001, Cagra.8062s0002, Cagra.8085s0005, Cagra.8111s0003, Cagra.8130s0005, Cagra.8164s0010,
Cagra.8164s0011, Cagra.8209s0002, Cagra.8209s0003, Cagra.8248s0007, Cagra.8250s0001, Cagra.8274s0001, Cagra.8287s0004, Cagra.8320s0001, Cagra.8346s0004, Cagra.8367s0005, Cagra.8372s0014, Cagra.8372s0016, Cagra.8407s0002, Cagra.8407s0004, Cagra.8436s0001, Cagra.8436s0005, Cagra.8440s0001, Cagra.8452s0003, Cagra.8457s0001, Cagra.8472s0001, Cagra.8472s0003, Cagra.8472s0004, Cagra.8472s0006, Cagra.8477s0010, Cagra.8477s0011,
Cagra.8551s0002, Cagra.8551s0003, Cagra.8551s0004, Cagra.8556s0001, Cagra.8563s0001, Cagra.8568s0004, Cagra.8586s0005, Cagra.8586s0006, Cagra.8630s0001, Cagra.8641s0003, Cagra.8641s0005, Cagra.8658s0002, Cagra.8807s0003, Cagra.8807s0004, Cagra.8874s0009, Cagra.8874s0012, Cagra.8942s0003, Cagra.8966s0004, Cagra.8967s0001, Cagra.8967s0002, Cagra.8967s0011, Cagra.8986s0001, Cagra.8986s0002, Cagra.8996s0001, Cagra.8996s0002,
Cagra.8996s0005, Cagra.8996s0014, Cagra.9017s0004, Cagra.9017s0005, Cagra.9017s0007, Cagra.9112s0002, Cagra.9128s0004, Cagra.9217s0005, Cagra.9217s0009, Cagra.9217s0013, Cagra.9217s0021, Cagra.9217s0026, Cagra.9217s0030, Cagra.9217s0031, Cagra.9217s0032, Cagra.9217s0033, Cagra.9228s0002, Cagra.9323s0001, Cagra.9338s0001, Cagra.9415s0004, Cagra.9457s0003, Cagra.9490s0002, Cagra.9490s0003, Cagra.9490s0006, Cagra.9490s0014,
Cagra.9490s0016, Cagra.9498s0001, Cagra.9501s0008, Cagra.9501s0010, Cagra.9501s0012, Cagra.9501s0013, Cagra.9536s0002, Cagra.9536s0013, Cagra.9536s0018, Cagra.9536s0021, Cagra.9553s0006, Cagra.9553s0009, Cagra.9568s0008, Cagra.9598s0005, Cagra.9601s0001, Cagra.9616s0003, Cagra.9655s0002, Cagra.9689s0001, Cagra.9701s0004, Cagra.9709s0001, Cagra.9730s0002, Cagra.9757s0002, Cagra.9757s0003, Cagra.9757s0010, Cagra.9757s0011,
Cagra.9781s0006, Cagra.9801s0003, Cagra.9801s0007, Cagra.9801s0009, Cagra.9801s0010, Cagra.9801s0011, Cagra.9801s0019, Cagra.9944s0002, Cagra.9972s0001
